A KEGG organism pathway
Organism: Dietzia lutea (Prokaryotes > Bacteria > Actinomycetota > Dietzia)
Derived from the reference map by orthology, which does not show that the pathway is active here.

Reactions
* L-Aspartate => 4-Phospho-L-aspartate. ATP + L-Aspartate <=> ADP + 4-Phospho-L-aspartate (R00480, EC 2.7.2.4). Catalysed by aspartate kinase: A6035_02360.
* Sulfate => Adenylyl sulfate. ATP + Sulfate <=> Diphosphate + Adenylyl sulfate (R00529, EC 2.7.7.4). Catalysed by bifunctional enzyme CysN/CysC: A6035_12320; sulfate adenylyltransferase subunit 2: A6035_12325.
* Pyruvate + L-Aspartate 4-semialdehyde => (2S,4S)-4-Hydroxy-2,3,4,5-tetrahydrodipicolinate. L-Aspartate 4-semialdehyde + Pyruvate <=> (2S,4S)-4-Hydroxy-2,3,4,5-tetrahydrodipicolinate + H2O (R10147, EC 4.3.3.7). Catalysed by 4-hydroxy-tetrahydrodipicolinate synthase: A6035_08665, A6035_15435, A6035_16230.
* (2S,4S)-4-Hydroxy-2,3,4,5-tetrahydrodipicolinate => 2,3,4,5-Tetrahydrodipicolinate. 2,3,4,5-Tetrahydrodipicolinate + NAD+ + H2O <=> (2S,4S)-4-Hydroxy-2,3,4,5-tetrahydrodipicolinate + NADH + H+ (R04198, EC 1.17.1.8). Catalysed by 4-hydroxy-tetrahydrodipicolinate reductase: A6035_08685.
* (2S,4S)-4-Hydroxy-2,3,4,5-tetrahydrodipicolinate => 2,3,4,5-Tetrahydrodipicolinate. 2,3,4,5-Tetrahydrodipicolinate + NADP+ + H2O <=> (2S,4S)-4-Hydroxy-2,3,4,5-tetrahydrodipicolinate + NADPH + H+ (R04199, EC 1.17.1.8). Catalysed by 4-hydroxy-tetrahydrodipicolinate reductase: A6035_08685.

Other genes on the map
* A6035_02375: aspartate-semialdehyde dehydrogenase [K00133; EC 1.2.1.11]

The pathway described above: Monobactam biosynthesis - Dietzia lutea
KEGG pathway dlu00261
Class: Metabolism > Biosynthesis of other secondary metabolites
